Murein Biosynthesis in Couchioplanes caeruleus subsp caeruleus DSM 43634
Subsystem of EMBL GEMs Couchioplanes caeruleus subsp caeruleus DSM 43634, a genome-scale metabolic model of Couchioplanes caeruleus subsp caeruleus DSM 43634. It holds 11 reactions and 4 genes.
The model file names no subsystems; reactions are grouped by the subsystem or pathway that their identifiers have in BiGG, VMH, KEGG or MetaCyc, so a group may be only a fragment of its pathway.

reaction | equation | compartment | EC | gene rule | PMID
MDDCP5pp: Murein D,D-carboxypeptidase (murein5p3p) (periplasm) | H2O + Two linked disacharide pentapeptide and tripeptide murein units (uncrosslinked, middle of chain) → D-Alanine + Two linked disacharide tetrapeptide and tripeptide murein units (uncrosslinked, middle of chain) | periplasm | 3.4.16.4 | WP_084556395.1 | -
MPTG: Murein polymerizing transglycosylase | 2 Undecaprenyl-diphospho-N-acetylmuramoyl-(N-acetylglucosamine)-L-ala-D-glu-meso-2,6-diaminopimeloyl-D-ala-D-ala [cytosol] → 2 H+ [cytosol] + 2 Undecaprenyl diphosphate [cytosol] + Two linked disacharide pentapeptide murein units (uncrosslinked, middle of chain) [periplasm] | several | - | WP_084558035.1 or WP_084558073.1 | -
MCTP1App: Murein crosslinking transpeptidase 1A:(A2pm->D-ala) (periplasm) | Two linked disacharide pentapeptide murein units (uncrosslinked, middle of chain) → D-Alanine + Two disacharide linked murein units, pentapeptide crosslinked tetrapeptide (A2pm->D-ala) (middle of chain) | periplasm | - | WP_071804046.1 | -
MDDCP1pp: Murein D,D-carboxypeptidase (murein5px4p) (periplasm) | H2O + Two disacharide linked murein units, pentapeptide crosslinked tetrapeptide (A2pm->D-ala) (middle of chain) → D-Alanine + Two disacharide linked murein units, tetrapeptide corsslinked tetrapeptide (A2pm->D-ala) (middle of chain) | periplasm | 3.4.16.4 | WP_084556395.1 | -
MCTP1Bpp: Murein crosslinking transpeptidase 1B:(A2pm->A2pm) (periplasm) | Two linked disacharide pentapeptide murein units (uncrosslinked, middle of chain) → D-Alanyl-D-alanine + Two disacharide linked murein units, pentapeptide corsslinked tripeptide (A2pm->A2pm) (middle of chain) | periplasm | - | WP_071804046.1 | -
MLDCP3App: Murein L,D-carboxypeptidase (murein5px3p) (periplasm) | H2O + Two disacharide linked murein units, pentapeptide corsslinked tripeptide (A2pm->A2pm) (middle of chain) → D-Alanyl-D-alanine + Two disacharide linked murein units, tripeptide crosslinked tripeptide (A2pm->A2pm) (middle of chain) | periplasm | 3.4.17.13 | - | -
MDDCP3pp: Murein D,D-carboxypeptidase (murein5p5p) (periplasm) | H2O + Two linked disacharide pentapeptide murein units (uncrosslinked, middle of chain) → D-Alanine + Two linked disacharide pentapeptide and tetrapeptide murein units (uncrosslinked, middle of chain) | periplasm | 3.4.16.4 | WP_084556395.1 | -
MDDCP4pp: Murein D,D-carboxypeptidase (murein5p4p) (periplasm) | H2O + Two linked disacharide pentapeptide and tetrapeptide murein units (uncrosslinked, middle of chain) → D-Alanine + Two linked disacharide tetrapeptide murein units (uncrosslinked, middle of chain) | periplasm | 3.4.16.4 | WP_084556395.1 | -
MPTG2: Murein polymerizing transglycosylase 2 (three linked units) | Undecaprenyl-diphospho-N-acetylmuramoyl-(N-acetylglucosamine)-L-ala-D-glu-meso-2,6-diaminopimeloyl-D-ala-D-ala [cytosol] + Two linked disacharide pentapeptide murein units (uncrosslinked, middle of chain) [periplasm] → H+ [cytosol] + Undecaprenyl diphosphate [cytosol] + Three linked disacharide pentapeptide murein units (uncrosslinked, middle of chain) [periplasm] | several | - | - | -
MCTP2App: Murein crosslinking transpeptidase 1A:(A2pm->D-ala) (periplasm) | Three linked disacharide pentapeptide murein units (uncrosslinked, middle of chain) → 2 D-Alanine + Three disacharide linked murein units (pentapeptide crosslinked tetrapeptide (A2pm->D-ala) tetrapeptide corsslinked tetrapeptide (A2pm->D-ala)) (middle of chain) | periplasm | - | WP_071804046.1 | -
MDDCP2pp: Murein D,D-carboxypeptidase (murein5px4px4p) (periplasm) | H2O + Three disacharide linked murein units (pentapeptide crosslinked tetrapeptide (A2pm->D-ala) tetrapeptide corsslinked tetrapeptide (A2pm->D-ala)) (middle of chain) → D-Alanine + Three disacharide linked murein units (tetrapeptide crosslinked tetrapeptide (A2pm->D-ala) & tetrapeptide corsslinked tetrapeptide (A2pm->D-ala)) (middle of chain) | periplasm | 3.4.16.4 | WP_084556395.1 | -

Genes: WP_071804046.1, WP_084556395.1, WP_084558035.1, WP_084558073.1